Ribosome 30S subunit in Methanofollis aquaemaris N2F9704

Genome GCF_017357525.1 (Euryarchaeota); 15 of 21 orthologous groups present.

- RpsB, Ribosomal protein S2 (COG0052): RJ40_RS09670 (WP_265580647.1, 203 aa)
- RpsC, Ribosomal protein S3 (COG0092): RJ40_RS06385 (WP_265582516.1, 239 aa)
- RpsD, Ribosomal protein S4 or related protein (COG0522): RJ40_RS09720 (WP_265580654.1, 179 aa)
- RpsE, Ribosomal protein S5 (COG0098): RJ40_RS06315 (WP_265582503.1, 205 aa)
- RpsG, Ribosomal protein S7 (COG0049): RJ40_RS06830 (WP_265580112.1, 204 aa)
- RpsH, Ribosomal protein S8 (COG0096): RJ40_RS06340 (WP_265582507.1, 130 aa)
- RpsI, Ribosomal protein S9 (COG0103): RJ40_RS09695 (WP_265580650.1, 133 aa)
- RpsJ, Ribosomal protein S10 (COG0051): RJ40_RS11045 (WP_209628697.1, 102 aa)
- RpsK, Ribosomal protein S11 (COG0100): RJ40_RS09715 (WP_220681012.1, 131 aa)
- RpsL, Ribosomal protein S12 (COG0048): RJ40_RS06835 (WP_265580113.1, 142 aa)
- RpsM, Ribosomal protein S13 (COG0099): RJ40_RS09725 (WP_265580655.1, 150 aa)
- RpsN, Ribosomal protein S14 (COG0199): RJ40_RS06345 (WP_265582508.1, 52 aa)
- RpsO, Ribosomal protein S15P/S13E (COG0184): RJ40_RS05390 (WP_265582326.1, 152 aa)
- RpsQ, Ribosomal protein S17 (COG0186): RJ40_RS06370 (WP_265582513.1, 106 aa)
- RpsS, Ribosomal protein S19 (COG0185): RJ40_RS06395 (WP_265582518.1, 137 aa)
Not found in this genome: RpsA (COG0539), RpsF (COG0360), RpsP (COG0228), RpsR (COG0238), RpsT (COG0268), RpsU (COG0828)
